# Mismatch repair - Mycolicibacterium holsaticum
KEGG pathway mhol03430
Organism: Mycolicibacterium holsaticum (Prokaryotes > Bacteria > Actinomycetota > Mycolicibacterium)
The steps and any description are KEGG's general ones. This genome's genes are matched to them by orthology.
Only part of this genome's gene assignments is listed here.
Class: Genetic Information Processing > Replication and repair

Genes
ligA (K3U96_17340): DNA ligase (NAD+) [K01972; EC 6.5.1.2]
dnaE (K3U96_13965): DNA polymerase III subunit alpha [K02337; EC 2.7.7.7]
dnaN (K3U96_26795): DNA polymerase III subunit beta [K02338; EC 2.7.7.7]
holA (K3U96_09745): DNA polymerase III subunit delta [K02340; EC 2.7.7.7]
K3U96_02090: DNA polymerase III subunits gamma/tau [K02343; EC 2.7.7.7]
xseA (K3U96_06045): exodeoxyribonuclease VII large subunit [K03601; EC 3.1.11.6]
